D-xylose degradation in Aspergillus fijiensis CBS 313.89

Class: Carbohydrate metabolism. Proteins placed by automatic annotation (unreviewed entries).

Member: D-xylose reductase (NADPH) (EC 1.1.1.431); D-xylose reductase [NAD(P)H] (EC 1.1.1.307); D-xylose reductase (NADH) (EC 1.1.1.430). Genes: BO72DRAFT_489682 (A0A8G1RJI6)
  xylitol + NADP(+) = D-xylose + NADPH + H(+) [RHEA:27445]
  xylitol + NAD(+) = D-xylose + NADH + H(+) [RHEA:27441]
